ZNF653
Organism: Homo sapiens
Evidence: text mining, prediction, high-throughput screens or automatic expansion of pathway diagrams; not curated as such by hand
Identifier: Q96CK0
Protein name: Zinc finger protein 653

Text-mined or predicted regulation:
1. E2F4 (Transcription factor E2F4) regulates transcription of ZNF653 [HTRIdb, PAZAR, DoRothEA confidence D; PMID 17531812]
2. Transcription factors without a cited paper, each regulates transcription of ZNF653: CTCF, EGR1, FOS, FOXP1, HNF4A, MITF, STAT1 [PAZAR, DoRothEA confidence D]; E2F1 [JASPAR, PAZAR, DoRothEA confidence C]; ETS1 [HOCOMOCO, JASPAR, PAZAR, DoRothEA confidence C]; MXI1 [ENCODE-proximal]; NFYA, NFYB, SIX5, ZNF740 [ReMap, DoRothEA confidence D]

Intercellular roles and location: ecm, intracellular